Organism: Beta vulgaris subsp. vulgaris
Source: MapMan bin assignment (MapMan store resource 534)

Genes assigned to this bin (1):
- bv4_096570_mwyk

MapMan bin: Lipid metabolism > glycerolipid metabolism > phosphatidylethanolamine biosynthesis > extramitochondrial phosphatidylserine decarboxylation pathway > phosphatidylserine decarboxylase
Identifier: 5.2.4.2.1
Parent bin: Lipid metabolism > glycerolipid metabolism > phosphatidylethanolamine biosynthesis > extramitochondrial phosphatidylserine decarboxylation pathway
